Transport, Outer Membrane Porin in Paenibacillus glucanolyticus 5162
Subsystem of EMBL GEMs Paenibacillus glucanolyticus 5162, a genome-scale metabolic model of Paenibacillus glucanolyticus 5162. It holds 68 reactions and 2 genes.
The model file names no subsystems; reactions are grouped by the subsystem or pathway that their identifiers have in BiGG, VMH, KEGG or MetaCyc, so a group may be only a fragment of its pathway.

reaction | equation | compartment | EC | gene rule | PMID
ACGAtex: N-Acetyl-D-glucosamine transport via diffusion (extracellular to periplasm) | N-Acetyl-D-glucosamine [extracellular space] ⇌ N-Acetyl-D-glucosamine [periplasm] | several | - | - | -
ACtex: Acetate transport via diffusion (extracellular to periplasm) | Acetate [extracellular space] ⇌ Acetate [periplasm] | several | - | WP_006207472.1 | -
ADEtex: Adenine transport via diffusion (extracellular to periplasm) | Adenine [extracellular space] ⇌ Adenine [periplasm] | several | - | - | -
ANHGMtex: GlcNAc-anhMurNAc transport via diffusion (extracellular to periplasm) | N-Acetyl-D-glucosamine(anhydrous)N-Acetylmuramic acid [extracellular space] ⇌ N-Acetyl-D-glucosamine(anhydrous)N-Acetylmuramic acid [periplasm] | several | - | - | -
ARGtex: L-arginine transport via diffusion (extracellular to periplasm) | L-Arginine [extracellular space] ⇌ L-Arginine [periplasm] | several | - | - | -
ASCBtex: L-ascorbate transport via diffusion (extracellular to periplasm) | L-Ascorbate [extracellular space] ⇌ L-Ascorbate [periplasm] | several | - | - | -
ASPtex: L-aspartate transport via diffusion (extracellular to periplasm) | L-Aspartate [extracellular space] ⇌ L-Aspartate [periplasm] | several | - | - | -
BUTtex: Butyrate transport via diffusion (extracellular to periplasm) | Butyrate (n-C4:0) [extracellular space] ⇌ Butyrate (n-C4:0) [periplasm] | several | - | WP_006207472.1 | -
CA2tex: Calcium (Ca+2) transport via diffusion (extracellular to periplasm) | Calcium [extracellular space] ⇌ Calcium [periplasm] | several | 3.6.3.8 | WP_006207472.1 | -
CD2tex: Cadmium (Cd+2) transport via diffusion (extracellular to periplasm) | Cadmium [extracellular space] ⇌ Cadmium [periplasm] | several | - | WP_006207472.1 | -
CGLYtex: L-Cysteinylglycine transport via diffusion (extracellular to periplasm) | Cys-Gly [extracellular space] ⇌ Cys-Gly [periplasm] | several | - | - | -
CLBtex: Cellobiose transport transport via diffusion extracellular to periplasm | Cellobiose [extracellular space] ⇌ Cellobiose [periplasm] | several | - | WP_036640112.1 | -
CLBtpp: Cellobiose transport via permease | Cellobiose [periplasm] → Cellobiose [cytosol] | several | - | - | -
CLtex: Chloride (Cl-1) transport via diffusion (extracellular to periplasm) | Chloride [extracellular space] ⇌ Chloride [periplasm] | several | - | WP_006207472.1 | -
CO2tex: CO2 transport via diffusion (extracellular to periplasm) | CO2 [extracellular space] ⇌ CO2 [periplasm] | several | - | WP_006207472.1 | -
COBALT2tex: Cobalt (Co+2) transport via diffusion (extracellular to periplasm) | Co2+ [extracellular space] ⇌ Co2+ [periplasm] | several | - | WP_006207472.1 | -
CU2tex: Copper (Cu+2) transport via diffusion (extracellular to periplasm) | Cu2+ [extracellular space] ⇌ Cu2+ [periplasm] | several | - | WP_006207472.1 | -
DALAtex: D-Alanine transport via diffusion (extracellular to periplasm) | D-Alanine [extracellular space] ⇌ D-Alanine [periplasm] | several | - | - | -
DARBtex: D-arabinose transport via diffusion (extracellular to periplasm) | D Arabinose [extracellular space] ⇌ D Arabinose [periplasm] | several | - | WP_036640112.1 | -
ETOHtex: Ethanol transport via diffusion (extracellular to periplasm) | Ethanol [extracellular space] ⇌ Ethanol [periplasm] | several | - | WP_006207472.1 | -
FE2tex: Iron (II) transport via diffusion (extracellular to periplasm) | Fe2+ [extracellular space] ⇌ Fe2+ [periplasm] | several | - | WP_006207472.1 | -
FE3tex: Iron (III) transport via diffusion (extracellular to periplasm) | Fe3+ [extracellular space] ⇌ Fe3+ [periplasm] | several | - | WP_006207472.1 | -
FORtex: Formate transport via diffusion (extracellular to periplasm) | Formate [extracellular space] ⇌ Formate [periplasm] | several | - | WP_006207472.1 | -
FRUtex: D-fructose transport via diffusion (extracellular to periplasm) | D-Fructose [extracellular space] ⇌ D-Fructose [periplasm] | several | - | - | -
G3PStex: Glycerophosphserine transport via diffusion (extracellular to periplasm) | Glycerophosphoserine [extracellular space] ⇌ Glycerophosphoserine [periplasm] | several | - | - | -
GALtex: D-galactose transport via diffusion (extracellular to periplasm) | D-Galactose [extracellular space] ⇌ D-Galactose [periplasm] | several | - | - | -
GALURtex: D-galacturonate transport via diffusion (extracellular to periplasm) | D-Galacturonate [extracellular space] ⇌ D-Galacturonate [periplasm] | several | - | WP_006207472.1 | -
GLCtex: Glucose transport via diffusion (extracellular to periplasm) | D-Glucose [extracellular space] ⇌ D-Glucose [periplasm] | several | - | - | -
GLCURtex: D-glucuronat transport via diffusion (extracellular to periplasm) | D-Glucuronate [extracellular space] ⇌ D-Glucuronate [periplasm] | several | - | WP_006207472.1 | -
GLNtex: L-glutamine transport via diffusion (extracellular to periplasm) | L-Glutamine [extracellular space] ⇌ L-Glutamine [periplasm] | several | - | - | -
GLYCtex: Glycerol transport via diffusion (extracellular to periplasm) | Glycerol [extracellular space] ⇌ Glycerol [periplasm] | several | - | WP_006207472.1 | -
H2Otex: H2O transport via diffusion (extracellular to periplasm) | H2O [extracellular space] ⇌ H2O [periplasm] | several | - | WP_006207472.1 (can also be spontaneous) | -
H2tex: Hydrogen transport via diffusion (extracellular to periplasm) | H2 [extracellular space] ⇌ H2 [periplasm] | several | - | WP_006207472.1 | -
HG2tex: Mercury (Hg+2) transport via diffusion (extracellular to periplasm) | Hg2+ [extracellular space] ⇌ Hg2+ [periplasm] | several | - | - | -
Htex: Proton transport via diffusion (extracellular to periplasm) | H+ [extracellular space] ⇌ H+ [periplasm] | several | - | WP_006207472.1 | -
HXAtex: Hexanoate transport via diffusion (extracellular to periplasm) | Hexanoate (n-C6:0) [extracellular space] ⇌ Hexanoate (n-C6:0) [periplasm] | several | - | - | -
HYXNtex: Hypoxanthine transport via diffusion (extracellular to periplasm) | Hypoxanthine [extracellular space] ⇌ Hypoxanthine [periplasm] | several | - | WP_006207472.1 | -
ILEtex: L-isoleucine transport via diffusion (extracellular to periplasm) | L-Isoleucine [extracellular space] ⇌ L-Isoleucine [periplasm] | several | - | WP_006207472.1 | -
Ktex: Potassium transport via diffusion (extracellular to periplasm) | Potassium [extracellular space] ⇌ Potassium [periplasm] | several | - | WP_006207472.1 | -
LALALGLUtex: L-alanyl-L-glutamate transport via diffusion (extracellular to periplasm) | L-alanine-L-glutamate [extracellular space] ⇌ L-alanine-L-glutamate [periplasm] | several | - | - | -
LEUtex: L-leucine transport via diffusion (extracellular to periplasm) | L-Leucine [extracellular space] ⇌ L-Leucine [periplasm] | several | - | WP_006207472.1 | -
LYStex: L-lysine transport via diffusion (extracellular to periplasm) | L-Lysine [extracellular space] ⇌ L-Lysine [periplasm] | several | - | WP_006207472.1 | -
MEOHtex: Methanol transport via diffusion (extracellular to periplasm) | Methanol [extracellular space] ⇌ Methanol [periplasm] | several | - | WP_006207472.1 | -
MG2tex: Magnesium (Mg+2) transport via diffusion (extracellular to periplasm) | Magnesium [extracellular space] ⇌ Magnesium [periplasm] | several | - | WP_006207472.1 | -
MNtex: Manganese (Mn+2) transport via diffusion (extracellular to periplasm) | Mn2+ [extracellular space] ⇌ Mn2+ [periplasm] | several | - | WP_006207472.1 | -
MOBDtex: Molybdate transport via diffusion (extracellular to periplasm) | Molybdate [extracellular space] ⇌ Molybdate [periplasm] | several | - | WP_006207472.1 | -
NAtex: Sodium transport via diffusion (extracellular to periplasm) | Sodium [extracellular space] ⇌ Sodium [periplasm] | several | - | WP_006207472.1 | -
NH4tex: Ammonia transport via diffusion (extracellular to periplasm) | Ammonium [extracellular space] ⇌ Ammonium [periplasm] | several | - | WP_006207472.1 (can also be spontaneous) | -
NI2tex: Nickel transport via diffusion (extracellular to periplasm) | Nickel [extracellular space] ⇌ Nickel [periplasm] | several | - | WP_006207472.1 | -
NO2tex: Nitrite transport via diffusion (extracellular to periplasm) | Nitrite [extracellular space] ⇌ Nitrite [periplasm] | several | - | WP_006207472.1 | -
NO3tex: Nitrate transport via diffusion (extracellular to periplasm) | Nitrate [extracellular space] ⇌ Nitrate [periplasm] | several | - | WP_006207472.1 | -
PItex: Phosphate transport via diffusion (extracellular to periplasm) | Phosphate [extracellular space] ⇌ Phosphate [periplasm] | several | - | WP_006207472.1 | -
PPAtex: Propionate transport via diffusion | Propionate (n-C3:0) [extracellular space] ⇌ Propionate (n-C3:0) [periplasm] | several | - | WP_006207472.1 | -
PROGLYtex: L-Prolinylglycine transport via diffusion (extracellular to periplasm) | L-Prolinylglycine [extracellular space] ⇌ L-Prolinylglycine [periplasm] | several | - | - | -
PTRCtex: Putrescine transport via diffusion (extracellular to periplasm) | Putrescine [extracellular space] ⇌ Putrescine [periplasm] | several | - | - | -
PYRtex: Pyruvate transport via diffusion (extracellular to periplasm) | Pyruvate [extracellular space] ⇌ Pyruvate [periplasm] | several | - | WP_006207472.1 | -
RAFFtex: Raffinose transport transport via diffusion extracellular to periplasm | Raffinose [extracellular space] ⇌ Raffinose [periplasm] | several | - | WP_036640112.1 | -
RIBtex: Ribose transport via diffusion (extracellular to periplasm) | D-Ribose [extracellular space] ⇌ D-Ribose [periplasm] | several | - | - | -
SALCNtex: Salicin transport transport via diffusion extracellular to periplasm | Salicin [extracellular space] ⇌ Salicin [periplasm] | several | - | WP_036640112.1 | -
SO3tex: Sulfite transport via diffusion (extracellular to periplasm) | Sulfite [extracellular space] ⇌ Sulfite [periplasm] | several | - | WP_006207472.1 | -
SO4tex: Sulfate transport via diffusion (extracellular to periplasm) | Sulfate [extracellular space] ⇌ Sulfate [periplasm] | several | - | WP_006207472.1 | -
SPMDtex: Spermidine transport via diffusion (extracellular to periplasm) | Spermidine [extracellular space] ⇌ Spermidine [periplasm] | several | - | - | -
SUCRtex: Sucrose transport transport via diffusion (extracellular to periplasm) | Sucrose [extracellular space] ⇌ Sucrose [periplasm] | several | - | - | -
THRtex: L-threonine transport via diffusion (extracellular to periplasm) | L-Threonine [extracellular space] ⇌ L-Threonine [periplasm] | several | - | - | -
TSULtex: Thiosulfate transport via diffusion (extracellular to periplasm) | Thiosulfate [extracellular space] ⇌ Thiosulfate [periplasm] | several | - | WP_006207472.1 | -
URAtex: Uracil transport via diffusion (extracellular to periplasm) | Uracil [extracellular space] ⇌ Uracil [periplasm] | several | - | - | -
VALtex: L-valine transport via diffusion (extracellular to periplasm) | L-Valine [extracellular space] ⇌ L-Valine [periplasm] | several | - | WP_006207472.1 | -
Zn2tex: Zinc (Zn+2) transport via diffusion (extracellular to periplasm) | Zinc [extracellular space] ⇌ Zinc [periplasm] | several | - | WP_006207472.1 | -

Genes: WP_006207472.1, WP_036640112.1